Nucleotide interconversion in Brachyspira aalborgi PC5587 p
Subsystem of AGORA2 Brachyspira aalborgi PC5587 p, a genome-scale metabolic model of Brachyspira aalborgi PC5587 p, version 2.01. It holds 41 reactions and 18 genes.

1. 2,3-Cyclic UMP 3-nucleotidohydrolase, EC 3.1.4.16
   2,3-cyclic UMP(1-) + H2O => 3-UMP(2-) + H+  (cytosol)
   Genes: Brachyspira_aalborgi_PC5587_p__.RAST.CDS.1495
   MetaNetX MNXR34

2. 2,3-Cyclic CMP 3-nucleotidohydrolase, EC 3.1.4.16
   2,3-Cyclic CMP + H2O => 3-cmp + H+  (cytosol)
   Genes: Brachyspira_aalborgi_PC5587_p__.RAST.CDS.1495
   MetaNetX MNXR35

3. 2,3-Cyclic AMP 3-nucleotidohydrolase, EC 3.1.4.16
   2,3-Cyclic AMP + H2O => 3-AMP(2-) + H+  (cytosol)
   Genes: Brachyspira_aalborgi_PC5587_p__.RAST.CDS.1495
   MetaNetX MNXR36

4. 2,3-Cyclic GMP 3-nucleotidohydrolase, EC 3.1.4.16
   2,3-Cyclic GMP + H2O => 3-GMP + H+  (cytosol)
   Genes: Brachyspira_aalborgi_PC5587_p__.RAST.CDS.1495
   MetaNetX MNXR37

5. Adenylate Kinase, EC 2.7.4.3
   AMP + ATP <=> 2 ADP  (cytosol)
   Genes: Brachyspira_aalborgi_PC5587_p__.RAST.CDS.2439
   Rhea 12976; KEGG R00127; MetaNetX MNXR95450

6. Adenylosuccinate Synthase, EC 6.3.4.4
   L-aspartate + GTP + IMP => N6-(1,2-Dicarboxyethyl)-AMP + GDP + 2 H+ + phosphate  (cytosol)
   Genes: Brachyspira_aalborgi_PC5587_p__.RAST.CDS.2089
   Rhea 15756; KEGG R01135; MetaNetX MNXR95495

7. 3, 5-Bisphosphate Nucleotidase, EC 3.1.3.7, 3.1.3.97
   H2O + adenosine 3,5-bismonophosphate(4-) => AMP + phosphate  (cytosol)
   Rhea 10043; KEGG R00188; MetaNetX MNXR96321

8. ITPcytidine 5-phosphotransferase, EC 2.7.4.14
   Cytidine + ITP(3-) => CMP + H+ + IDP(3-)  (cytosol)
   Genes: Brachyspira_aalborgi_PC5587_p__.RAST.CDS.758 or Brachyspira_aalborgi_PC5587_p__.RAST.CDS.299 or Brachyspira_aalborgi_PC5587_p__.RAST.CDS.2069
   MetaNetX MNXR73711

9. Cytidylate Kinase (CMP), EC 2.7.4.14, 2.7.4.25
   ATP + CMP <=> ADP + CDP  (cytosol)
   Genes: Brachyspira_aalborgi_PC5587_p__.RAST.CDS.299 or Brachyspira_aalborgi_PC5587_p__.RAST.CDS.758 or Brachyspira_aalborgi_PC5587_p__.RAST.CDS.2069
   Rhea 11603; KEGG R00512; MetaNetX MNXR97047

10. Ribonucleoside-Diphosphate Reductase (CDP), EC 1.17.4.1
   CDP + Reduced thioredoxin => dCDP + H2O + Oxidized thioredoxin  (cytosol)
   Genes: Brachyspira_aalborgi_PC5587_p__.RAST.CDS.720 or Brachyspira_aalborgi_PC5587_p__.RAST.CDS.719
   KEGG R02024; MetaNetX MNXR104064

11. Cytidylate Kinase (dCMP), EC 2.7.4.13, 2.7.4.14, 2.7.4.25
   ATP + dCMP <=> ADP + dCDP  (cytosol)
   Genes: Brachyspira_aalborgi_PC5587_p__.RAST.CDS.2069 or Brachyspira_aalborgi_PC5587_p__.RAST.CDS.758 or Brachyspira_aalborgi_PC5587_p__.RAST.CDS.299
   Rhea 25097; KEGG R01665; MetaNetX MNXR97053

12. Nucleoside-Diphosphate Kinase (ATP:dCDP), EC 2.7.4.6
   ATP + dCDP <=> ADP + dCTP  (cytosol)
   Rhea 27681; KEGG R02326; MetaNetX MNXR101939

13. dCTP deaminase, EC 3.5.4.13
   dCTP + H2O + H+ => dUTP + Ammonium  (cytosol)
   Genes: Brachyspira_aalborgi_PC5587_p__.RAST.CDS.2472
   Rhea 22683; KEGG R02325; MetaNetX MNXR97201

14. Deoxyguanylate Kinase (dGMP:ATP), EC 2.7.4.12, 2.7.4.13, 2.7.4.8
   ATP + dGMP <=> ADP + dGDP  (cytosol)
   Genes: Brachyspira_aalborgi_PC5587_p__.RAST.CDS.2409
   Rhea 12700; KEGG R02090; MetaNetX MNXR97320

15. Nucleoside-Diphosphate Kinase (ATP:dGDP), EC 2.7.4.6
   ATP + dGDP <=> ADP + dGTP  (cytosol)
   Rhea 27693; KEGG R01857; MetaNetX MNXR96118

16. Nucleoside triphosphate tripolyhydrolase, EC 3.1.5.1
   dGTP + H2O => Deoxyguanosine + triphosphate(5-)  (cytosol)
   Genes: Brachyspira_aalborgi_PC5587_p__.RAST.CDS.975
   MetaNetX MNXR69563

17. adenylate kinase (Inorganic triphosphate), EC 2.7.4.3
   AMP + triphosphate(5-) <=> ADP + Diphosphate  (cytosol)
   Genes: Brachyspira_aalborgi_PC5587_p__.RAST.CDS.2439
   MetaNetX MNXR480

18. Deoxyuridine Phosphorylase, EC 2.4.2.1, 2.4.2.2, 2.4.2.3, 2.4.2.4
   Deoxyuridine + phosphate <=> 2-Deoxy-D-ribose 1-phosphate + uracil  (cytosol)
   Genes: Brachyspira_aalborgi_PC5587_p__.RAST.CDS.71
   Rhea 22827; KEGG R02484; MetaNetX MNXR97818

19. IMP Dehydrogenase, EC 1.1.1.205
   H2O + IMP + NAD+ => H+ + NADH + Xanthosine 5-phosphate  (cytosol)
   Genes: Brachyspira_aalborgi_PC5587_p__.RAST.CDS.1425
   Rhea 11711; KEGG R01130; MetaNetX MNXR100830

20. GMP Synthase, EC 6.3.5.2
   ATP + L-glutamine + H2O + Xanthosine 5-phosphate => AMP + L-glutamate + GMP + 2 H+ + Diphosphate  (cytosol)
   Genes: Brachyspira_aalborgi_PC5587_p__.RAST.CDS.2141
   Rhea 11683; KEGG R01231; MetaNetX MNXR100384

21. Guanylate Kinase (GMP:ATP), EC 2.7.4.8
   ATP + GMP <=> ADP + GDP  (cytosol)
   Genes: Brachyspira_aalborgi_PC5587_p__.RAST.CDS.2409
   Rhea 20783; KEGG R00332; MetaNetX MNXR100144

22. guanylate kinase (GMPdATP), EC 2.7.4.8
   dATP + GMP <=> dADP + GDP  (cytosol)
   Genes: Brachyspira_aalborgi_PC5587_p__.RAST.CDS.2409
   MetaNetX MNXR69139

23. ATP:AMP Phosphotransferase Ec:2.7.4.11
   ATP + dAMP(2-) <=> ADP + dADP  (cytosol)
   Genes: Brachyspira_aalborgi_PC5587_p__.RAST.CDS.2439
   MetaNetX MNXR68634

24. 5-Nucleotidase (GMP), EC 3.1.3.5
   GMP + H2O => Guanosine + phosphate  (cytosol)
   Genes: Brachyspira_aalborgi_PC5587_p__.RAST.CDS.109 or Brachyspira_aalborgi_PC5587_p__.RAST.CDS.1495
   Rhea 27717; KEGG R01227; MetaNetX MNXR100381

25. 5-Nucleotidase (XMP), EC 3.1.3.5
   H2O + Xanthosine 5-phosphate => phosphate + xanthosine  (cytosol)
   Genes: Brachyspira_aalborgi_PC5587_p__.RAST.CDS.109 or Brachyspira_aalborgi_PC5587_p__.RAST.CDS.1495
   Rhea 28533; KEGG R02719; MetaNetX MNXR102029

26. Purine-Nucleoside Phosphorylase (Xanthosine), EC 2.4.2.-, 2.4.2.1
   phosphate + xanthosine <=> alpha-D-Ribose 1-phosphate + Xanthine  (cytosol)
   Genes: Brachyspira_aalborgi_PC5587_p__.RAST.CDS.71
   Rhea 27641; KEGG R02297; MetaNetX MNXR103349

27. Purine-Nucleoside Phosphorylase (Adenosine), EC 2.4.2.1
   Adenosine + phosphate <=> Adenine + alpha-D-Ribose 1-phosphate  (cytosol)
   Genes: Brachyspira_aalborgi_PC5587_p__.RAST.CDS.71
   Rhea 27645; KEGG R01561; MetaNetX MNXR103343

28. Nucleoside-Diphosphate Kinase (ATP:GDP), EC 2.7.4.6
   ATP + GDP <=> ADP + GTP  (cytosol)
   Rhea 27689; KEGG R00330; MetaNetX MNXR96119

29. Nucleoside-Diphosphate Kinase (ATP:UDP), EC 2.7.4.6
   ATP + UDP <=> ADP + UTP  (cytosol)
   Rhea 25101; KEGG R00156; MetaNetX MNXR101935

30. CTP Synthase (NH3), EC 6.3.4.2
   ATP + Ammonium + UTP => ADP + CTP + 2 H+ + phosphate  (cytosol)
   Genes: Brachyspira_aalborgi_PC5587_p__.RAST.CDS.2420
   Rhea 16600; KEGG R00571; MetaNetX MNXR96944

31. dCTP deaminase, EC 3.5.4.13
   CTP + H2O + H+ => Ammonium + UTP  (cytosol)
   Genes: Brachyspira_aalborgi_PC5587_p__.RAST.CDS.2472
   MetaNetX MNXR82167

32. 5-Nucleotidase (dAMP), EC 3.1.3.5, 3.1.3.89
   dAMP(2-) + H2O => 2-deoxyadenosine + phosphate  (cytosol)
   Genes: Brachyspira_aalborgi_PC5587_p__.RAST.CDS.1495 or Brachyspira_aalborgi_PC5587_p__.RAST.CDS.109
   Rhea 29374; KEGG R02088; MetaNetX MNXR102036

33. 5-Nucleotidase (AMP), EC 3.1.3.5
   AMP + H2O => Adenosine + phosphate  (cytosol)
   Genes: Brachyspira_aalborgi_PC5587_p__.RAST.CDS.109 or Brachyspira_aalborgi_PC5587_p__.RAST.CDS.1495
   Rhea 29378; KEGG R00183; MetaNetX MNXR102037

34. 5-Nucleotidase (dGMP), EC 3.1.3.5, 3.1.3.89
   dGMP + H2O => Deoxyguanosine + phosphate  (cytosol)
   Genes: Brachyspira_aalborgi_PC5587_p__.RAST.CDS.109 or Brachyspira_aalborgi_PC5587_p__.RAST.CDS.1495
   Rhea 29382; KEGG R01968; MetaNetX MNXR102038

35. Ribonucleoside-Diphosphate Reductase (ADP), EC 1.17.4.1
   ADP + Reduced thioredoxin => dADP + H2O + Oxidized thioredoxin  (cytosol)
   Genes: Brachyspira_aalborgi_PC5587_p__.RAST.CDS.720 or Brachyspira_aalborgi_PC5587_p__.RAST.CDS.719
   KEGG R02017; MetaNetX MNXR104060

36. Ribonucleoside-Diphosphate Reductase (GDP), EC 1.17.4.1
   GDP + Reduced thioredoxin => dGDP + H2O + Oxidized thioredoxin  (cytosol)
   Genes: Brachyspira_aalborgi_PC5587_p__.RAST.CDS.720 or Brachyspira_aalborgi_PC5587_p__.RAST.CDS.719
   KEGG R02019; MetaNetX MNXR104062

37. Ribonucleoside-Diphosphate Reductase (UDP), EC 1.17.4.1
   Reduced thioredoxin + UDP => dUDP + H2O + Oxidized thioredoxin  (cytosol)
   Genes: Brachyspira_aalborgi_PC5587_p__.RAST.CDS.720 or Brachyspira_aalborgi_PC5587_p__.RAST.CDS.719
   KEGG R02018; MetaNetX MNXR104066

38. Thymidylate Synthase, EC 2.1.1.45
   dUMP + 5,10-Methylenetetrahydrofolate => 7,8-Dihydrofolate + dTMP  (cytosol)
   Genes: Brachyspira_aalborgi_PC5587_p__.RAST.CDS.1920
   KEGG R02101; MetaNetX MNXR104889

39. DTMP Kinase, EC 2.7.4.12, 2.7.4.13, 2.7.4.9
   ATP + dTMP => ADP + dTDP  (cytosol)
   Genes: Brachyspira_aalborgi_PC5587_p__.RAST.CDS.746
   Rhea 13520; KEGG R02094; MetaNetX MNXR97804

40. Nucleoside-Diphosphate Kinase (ATP:dTDP), EC 2.7.4.6
   ATP + dTDP <=> ADP + dTTP  (cytosol)
   Rhea 27685; KEGG R02093; MetaNetX MNXR101937

41. uridylate kinase (UMP), EC 2.7.4.22
   ATP + UMP => ADP + UDP  (cytosol)